Valine, leucine and isoleucine degradation - Mycobacterium seoulense
KEGG pathway mseo00280
Organism: Mycobacterium seoulense (Prokaryotes > Bacteria > Actinomycetota > Mycobacterium)
Genes are placed on KEGG's reference pathway by orthology. The organism may not use every step.
Class: Metabolism > Amino acid metabolism

Propanoyl-CoA metabolism, propanoyl-CoA => succinyl-CoA (module M00741, complete in this genome)
1) Propanoyl-CoA => (S)-Methylmalonyl-CoA. ATP + Propanoyl-CoA + HCO3- <=> ADP + Orthophosphate + (S)-Methylmalonyl-CoA (R01859, EC 6.4.1.3). Catalysed by acetyl-CoA/propionyl-CoA/long-chain acyl-CoA carboxylase, biotin carboxylase, biotin carboxyl carrier protein: accA3 (MSEO_50850); acetyl-CoA/propionyl-CoA carboxylase carboxyl transferase subunit: accD6 (MSEO_19590); propionyl-CoA/long-chain acyl-CoA carboxylase carboxyl transferase subunit: accD5 (MSEO_50900); acyl-CoA carboxylase epsilon subunit: MSEO_50890.
2) (S)-Methylmalonyl-CoA <=> (R)-Methylmalonyl-CoA. (R)-Methylmalonyl-CoA <=> (S)-Methylmalonyl-CoA (R02765, EC 5.1.99.1). Catalysed by methylmalonyl-CoA/ethylmalonyl-CoA epimerase: mce (MSEO_24460).
3) (R)-Methylmalonyl-CoA <=> Succinyl-CoA (R00833, EC 5.4.99.2). Catalysed by methylmalonyl-CoA mutase: mutA (MSEO_09510), mutB (MSEO_09520); methylmalonyl-CoA mutase, N-terminal domain: MSEO_32430; methylmalonyl-CoA mutase, C-terminal domain: MSEO_32420.

Leucine degradation, leucine => acetoacetate + acetyl-CoA (module M00036, partly present)
1) L-Leucine <=> 4-Methyl-2-oxopentanoate. L-Leucine + 2-Oxoglutarate <=> 4-Methyl-2-oxopentanoate + L-Glutamate (R01090, EC 2.6.1.42). Catalysed by branched-chain amino acid aminotransferase: ilvE (MSEO_18950).
2) 4-Methyl-2-oxopentanoate + Enzyme N6-(lipoyl)lysine => [Dihydrolipoyllysine-residue (2-methylpropanoyl)transferase] S-(3-methylbutanoyl)dihydrolipoyllysine. 4-Methyl-2-oxopentanoate + Thiamin diphosphate <=> 3-Methyl-1-hydroxybutyl-ThPP + CO2 (R07601, EC 1.2.4.4). Catalysed by 2-oxoisovalerate dehydrogenase E1 component subunit alpha: bkdA (MSEO_23080); 2-oxoisovalerate dehydrogenase E1 component subunit beta: pdhB (MSEO_23070). Then: 3-Methyl-1-hydroxybutyl-ThPP + Enzyme N6-(lipoyl)lysine <=> [Dihydrolipoyllysine-residue (2-methylpropanoyl)transferase] S-(3-methylbutanoyl)dihydrolipoyllysine + Thiamin diphosphate (R07602, EC 1.2.4.4). Catalysed by 2-oxoisovalerate dehydrogenase E1 component subunit alpha: bkdA; 2-oxoisovalerate dehydrogenase E1 component subunit beta: pdhB.
3) [Dihydrolipoyllysine-residue (2-methylpropanoyl)transferase] S-(3-methylbutanoyl)dihydrolipoyllysine => 3-Methylbutanoyl-CoA + Enzyme N6-(dihydrolipoyl)lysine. 3-Methylbutanoyl-CoA + Enzyme N6-(dihydrolipoyl)lysine <=> CoA + [Dihydrolipoyllysine-residue (2-methylpropanoyl)transferase] S-(3-methylbutanoyl)dihydrolipoyllysine (R04097, EC 2.3.1.168). Catalysed by 2-oxoisovalerate dehydrogenase E2 component (dihydrolipoyl transacylase): bkdC (MSEO_23060).
4) Enzyme N6-(dihydrolipoyl)lysine => Enzyme N6-(lipoyl)lysine. Enzyme N6-(dihydrolipoyl)lysine + NAD+ <=> Enzyme N6-(lipoyl)lysine + NADH + H+ (R07618, EC 1.8.1.4). Catalysed by dihydrolipoyl dehydrogenase: lpdC (MSEO_45980).
5) From the product of step 3: 3-Methylbutanoyl-CoA => 3-Methylcrotonyl-CoA. 3-Methylbutanoyl-CoA + FAD <=> 3-Methylcrotonyl-CoA + FADH2 (R04095, EC 1.3.8.7). Catalysed by acyl-CoA dehydrogenase: MSEO_01880, fadE23 (MSEO_01970), fadE1_1 (MSEO_02640), MSEO_12620, fadE13 (MSEO_28700), MSEO_31870, MSEO_37170, MSEO_39050, MSEO_39820, fadE1_2 (MSEO_41690), MSEO_42030, fadE4 (MSEO_43240).
6) 3-Methylcrotonyl-CoA => 3-Methylglutaconyl-CoA. ATP + 3-Methylcrotonyl-CoA + HCO3- <=> ADP + Orthophosphate + 3-Methylglutaconyl-CoA (R04138, EC 6.4.1.4). Catalysed by 3-methylcrotonyl-CoA carboxylase alpha subunit: accA1 (MSEO_23120); 3-methylcrotonyl-CoA carboxylase beta subunit: accD1 (MSEO_23130).
7) 3-Methylglutaconyl-CoA <=> (S)-3-Hydroxy-3-methylglutaryl-CoA. Reaction R02085. No gene is listed for this step.
8) (S)-3-Hydroxy-3-methylglutaryl-CoA => Acetoacetate. (S)-3-Hydroxy-3-methylglutaryl-CoA <=> Acetyl-CoA + Acetoacetate (R01360, EC 4.1.3.4). Catalysed by hydroxymethylglutaryl-CoA lyase: MSEO_01900.

Further reactions
- 3-Methyl-2-oxobutanoic acid + Thiamin diphosphate => 2-Methyl-1-hydroxypropyl-ThPP. 3-Methyl-2-oxobutanoic acid + Thiamin diphosphate <=> 2-Methyl-1-hydroxypropyl-ThPP + CO2 (R07599, EC 1.2.4.4). Catalysed by 2-oxoisovalerate dehydrogenase E1 component subunit alpha: bkdA; 2-oxoisovalerate dehydrogenase E1 component subunit beta: pdhB.
- 2-Methyl-1-hydroxypropyl-ThPP + Enzyme N6-(lipoyl)lysine <=> [Dihydrolipoyllysine-residue (2-methylpropanoyl)transferase] S-(2-methylpropanoyl)dihydrolipoyllysine + Thiamin diphosphate (R07600, EC 1.2.4.4). Catalysed by 2-oxoisovalerate dehydrogenase E1 component subunit alpha: bkdA; 2-oxoisovalerate dehydrogenase E1 component subunit beta: pdhB.
- (S)-3-Methyl-2-oxopentanoic acid + Thiamin diphosphate => 2-Methyl-1-hydroxybutyl-ThPP. (S)-3-Methyl-2-oxopentanoic acid + Thiamin diphosphate <=> 2-Methyl-1-hydroxybutyl-ThPP + CO2 (R07603, EC 1.2.4.4). Catalysed by 2-oxoisovalerate dehydrogenase E1 component subunit alpha: bkdA; 2-oxoisovalerate dehydrogenase E1 component subunit beta: pdhB.
- Enzyme N6-(lipoyl)lysine + 2-Methyl-1-hydroxybutyl-ThPP => [Dihydrolipoyllysine-residue (2-methylpropanoyl)transferase] S-(2-methylbutanoyl)dihydrolipoyllysine + Thiamin diphosphate. 2-Methyl-1-hydroxybutyl-ThPP + Enzyme N6-(lipoyl)lysine <=> [Dihydrolipoyllysine-residue (2-methylpropanoyl)transferase] S-(2-methylbutanoyl)dihydrolipoyllysine + Thiamin diphosphate (R07604, EC 1.2.4.4). Catalysed by 2-oxoisovalerate dehydrogenase E1 component subunit alpha: bkdA; 2-oxoisovalerate dehydrogenase E1 component subunit beta: pdhB.
- [Dihydrolipoyllysine-residue (2-methylpropanoyl)transferase] S-(2-methylbutanoyl)dihydrolipoyllysine => (S)-2-Methylbutanoyl-CoA + Enzyme N6-(dihydrolipoyl)lysine. (S)-2-Methylbutanoyl-CoA + Enzyme N6-(dihydrolipoyl)lysine <=> CoA + [Dihydrolipoyllysine-residue (2-methylpropanoyl)transferase] S-(2-methylbutanoyl)dihydrolipoyllysine (R03174, EC 2.3.1.168). Catalysed by 2-oxoisovalerate dehydrogenase E2 component (dihydrolipoyl transacylase): bkdC.
- (S)-2-Methylbutanoyl-CoA => 2-Methylbut-2-enoyl-CoA. (S)-2-Methylbutanoyl-CoA + Acceptor <=> 2-Methylbut-2-enoyl-CoA + Reduced acceptor (R03172, EC 1.3.8.1, 1.3.8.5, 1.3.8.7). Catalysed by butyryl-CoA dehydrogenase: MSEO_30260; acyl-CoA dehydrogenase: MSEO_01880, fadE23, fadE1_1, MSEO_12620, fadE13, MSEO_31870, MSEO_37170, MSEO_39050, MSEO_39820, fadE1_2, MSEO_42030, fadE4; short-chain 2-methylacyl-CoA dehydrogenase: fadE19 (MSEO_23110).
- 2-Methylbut-2-enoyl-CoA => (2S,3S)-3-Hydroxy-2-methylbutanoyl-CoA. (2S,3S)-3-Hydroxy-2-methylbutanoyl-CoA <=> 2-Methylbut-2-enoyl-CoA + H2O (R04204, EC 4.2.1.17). Catalysed by enoyl-CoA hydratase: echA8 (MSEO_27320), echA14 (MSEO_23040), echA12 (MSEO_09220), echA17 (MSEO_03270); 3-hydroxyacyl-CoA dehydrogenase / enoyl-CoA hydratase / 3-hydroxybutyryl-CoA epimerase: fadB_2 (MSEO_31160).
- (2S,3S)-3-Hydroxy-2-methylbutanoyl-CoA <=> 2-Methylacetoacetyl-CoA. (2S,3S)-3-Hydroxy-2-methylbutanoyl-CoA + NAD+ <=> 2-Methylacetoacetyl-CoA + NADH + H+ (R04203, EC 1.1.1.35). Catalysed by 3-hydroxyacyl-CoA dehydrogenase / enoyl-CoA hydratase / 3-hydroxybutyryl-CoA epimerase: fadB_2.
- 2-Methylacetoacetyl-CoA => Propanoyl-CoA + Acetyl-CoA. Propanoyl-CoA + Acetyl-CoA <=> CoA + 2-Methylacetoacetyl-CoA (R00927, EC 2.3.1.16). Catalysed by acetyl-CoA acyltransferase: ltp1_1 (MSEO_05490), MSEO_20690, MSEO_26480, MSEO_30250, MSEO_31850, atoB (MSEO_32280), MSEO_51530.
- Acetyl-CoA <=> Acetoacetyl-CoA. 2 Acetyl-CoA <=> CoA + Acetoacetyl-CoA (R00238, EC 2.3.1.16, 2.3.1.9). Catalysed by acetyl-CoA C-acetyltransferase: MSEO_14460, MSEO_02670, MSEO_23890, MSEO_24160, fadA4 (MSEO_24450), MSEO_12950, fadA3 (MSEO_27290), MSEO_28840, MSEO_30640, fadA (MSEO_31170), ltp3 (MSEO_34040), MSEO_34250, fadA6 (MSEO_34410), fadA2 (MSEO_43420); acetyl-CoA acyltransferase: ltp1_1, MSEO_20690, MSEO_26480, MSEO_30250, MSEO_31850, atoB, MSEO_51530.
- [Dihydrolipoyllysine-residue (2-methylpropanoyl)transferase] S-(2-methylpropanoyl)dihydrolipoyllysine => 2-Methylpropanoyl-CoA + Enzyme N6-(dihydrolipoyl)lysine. 2-Methylpropanoyl-CoA + Enzyme N6-(dihydrolipoyl)lysine <=> CoA + [Dihydrolipoyllysine-residue (2-methylpropanoyl)transferase] S-(2-methylpropanoyl)dihydrolipoyllysine (R02662, EC 2.3.1.168). Catalysed by 2-oxoisovalerate dehydrogenase E2 component (dihydrolipoyl transacylase): bkdC.
- 2-Methylpropanoyl-CoA => 2-Methylprop-2-enoyl-CoA. 2-Methylpropanoyl-CoA + Acceptor <=> 2-Methylprop-2-enoyl-CoA + Reduced acceptor (R02661, EC 1.3.8.1, 1.3.8.5, 1.3.8.7). Catalysed by butyryl-CoA dehydrogenase: MSEO_30260; acyl-CoA dehydrogenase: MSEO_01880, fadE23, fadE1_1, MSEO_12620, fadE13, MSEO_31870, MSEO_37170, MSEO_39050, MSEO_39820, fadE1_2, MSEO_42030, fadE4; short-chain 2-methylacyl-CoA dehydrogenase: fadE19.
- 2-Methylprop-2-enoyl-CoA => (S)-3-Hydroxyisobutyryl-CoA. 2-Methylprop-2-enoyl-CoA + H2O <=> (S)-3-Hydroxyisobutyryl-CoA (R04224, EC 4.2.1.17). Catalysed by enoyl-CoA hydratase: echA8, echA14, echA12, echA17; 3-hydroxyacyl-CoA dehydrogenase / enoyl-CoA hydratase / 3-hydroxybutyryl-CoA epimerase: fadB_2.
- (S)-3-Hydroxyisobutyrate <=> (S)-Methylmalonate semialdehyde. (S)-3-Hydroxyisobutyrate + NAD+ <=> (S)-Methylmalonate semialdehyde + NADH + H+ (R05066, EC 1.1.1.31). Catalysed by 3-hydroxyisobutyrate dehydrogenase: MSEO_31760, mmsB (MSEO_48990).
- (S)-Methylmalonate semialdehyde => Methylmalonate. (S)-Methylmalonate semialdehyde + NAD+ + H2O <=> Methylmalonate + NADH + H+ (R03869, EC 1.2.1.3). Catalysed by aldehyde dehydrogenase (NAD+): MSEO_30390, MSEO_23400, MSEO_12090, MSEO_25790, MSEO_26540, MSEO_29660, MSEO_29920, MSEO_31510, aldA (MSEO_33410), MSEO_41400, MSEO_42000, MSEO_43100.
- 3-Methylcrotonyl-CoA <=> 3-Hydroxyisovaleryl-CoA. 3-Hydroxyisovaleryl-CoA <=> 3-Methylcrotonyl-CoA + H2O (R04137, EC 4.2.1.17). Catalysed by enoyl-CoA hydratase: echA8, echA14, echA12, echA17; 3-hydroxyacyl-CoA dehydrogenase / enoyl-CoA hydratase / 3-hydroxybutyryl-CoA epimerase: fadB_2.
- Acetoacetate <=> Acetoacetyl-CoA. Succinyl-CoA + Acetoacetate <=> Succinate + Acetoacetyl-CoA (R00410, EC 2.8.3.5). Catalysed by 3-oxoacid CoA-transferase subunit A: scoA (MSEO_23150); 3-oxoacid CoA-transferase subunit B: scoB (MSEO_23140).
- Acetoacetate => Acetoacetyl-CoA. ATP + Acetoacetate + CoA <=> AMP + Diphosphate + Acetoacetyl-CoA (R01357, EC 6.2.1.16). Catalysed by acetoacetyl-CoA synthetase: MSEO_44990.
- L-Valine <=> 3-Methyl-2-oxobutanoic acid. L-Valine + 2-Oxoglutarate <=> 3-Methyl-2-oxobutanoic acid + L-Glutamate (R01214, EC 2.6.1.42). Catalysed by branched-chain amino acid aminotransferase: ilvE.
- 2-Methyl-3-oxopropanoate => Propanoyl-CoA. 2-Methyl-3-oxopropanoate + CoA + NAD+ <=> Propanoyl-CoA + CO2 + NADH + H+ (R00922, EC 1.2.1.27). Catalysed by malonate-semialdehyde dehydrogenase (acetylating) / methylmalonate-semialdehyde dehydrogenase: mmsA (MSEO_49010).
- L-Isoleucine <=> (S)-3-Methyl-2-oxopentanoic acid. L-Isoleucine + 2-Oxoglutarate <=> (S)-3-Methyl-2-oxopentanoic acid + L-Glutamate (R02199, EC 2.6.1.42). Catalysed by branched-chain amino acid aminotransferase: ilvE.
- L-3-Aminoisobutanoate <=> (S)-Methylmalonate semialdehyde. L-3-Aminoisobutanoate + 2-Oxoglutarate <=> (S)-Methylmalonate semialdehyde + L-Glutamate (R04188, EC 2.6.1.22). Catalysed by 4-aminobutyrate aminotransferase / (S)-3-amino-2-methylpropionate transaminase / 5-aminovalerate transaminase: gabT (MSEO_07800).

Modules complete in this genome
- Propanoyl-CoA metabolism, propanoyl-CoA => succinyl-CoA (M00741)
